A KEGG organism pathway
Organism: Fictibacillus arsenicus (Prokaryotes > Bacteria > Bacilli > Fictibacillus)
The steps and any description are KEGG's general ones. This genome's genes are matched to them by orthology.

## Reaction sequence 1 (genes listed for only part of it)
Step 1: L-Leucine <=> 4-Methyl-2-oxopentanoate. L-Leucine + 2-Oxoglutarate <=> 4-Methyl-2-oxopentanoate + L-Glutamate (R01090, EC 2.6.1.42). Catalysed by branched-chain amino acid aminotransferase: ABE41_013975.
Step 2: 4-Methyl-2-oxopentanoate + Enzyme N6-(lipoyl)lysine => [Dihydrolipoyllysine-residue (2-methylpropanoyl)transferase] S-(3-methylbutanoyl)dihydrolipoyllysine. 4-Methyl-2-oxopentanoate + Thiamin diphosphate <=> 3-Methyl-1-hydroxybutyl-ThPP + CO2 (R07601, EC 1.2.4.4). Catalysed by 2-oxoisovalerate dehydrogenase E1 component subunit alpha: ABE41_003920, ABE41_012450; 2-oxoisovalerate dehydrogenase E1 component subunit beta: ABE41_003925, ABE41_012445. Then: 3-Methyl-1-hydroxybutyl-ThPP + Enzyme N6-(lipoyl)lysine <=> [Dihydrolipoyllysine-residue (2-methylpropanoyl)transferase] S-(3-methylbutanoyl)dihydrolipoyllysine + Thiamin diphosphate (R07602, EC 1.2.4.4). Catalysed by 2-oxoisovalerate dehydrogenase E1 component subunit alpha: ABE41_003920, ABE41_012450; 2-oxoisovalerate dehydrogenase E1 component subunit beta: ABE41_003925, ABE41_012445.
Step 3: [Dihydrolipoyllysine-residue (2-methylpropanoyl)transferase] S-(3-methylbutanoyl)dihydrolipoyllysine => 3-Methylbutanoyl-CoA + Enzyme N6-(dihydrolipoyl)lysine. 3-Methylbutanoyl-CoA + Enzyme N6-(dihydrolipoyl)lysine <=> CoA + [Dihydrolipoyllysine-residue (2-methylpropanoyl)transferase] S-(3-methylbutanoyl)dihydrolipoyllysine (R04097, EC 2.3.1.168). Catalysed by 2-oxoisovalerate dehydrogenase E2 component (dihydrolipoyl transacylase): ABE41_003930, ABE41_012440.
Step 4: Enzyme N6-(dihydrolipoyl)lysine => Enzyme N6-(lipoyl)lysine. Enzyme N6-(dihydrolipoyl)lysine + NAD+ <=> Enzyme N6-(lipoyl)lysine + NADH + H+ (R07618, EC 1.8.1.4). Catalysed by dihydrolipoyl dehydrogenase: ABE41_003935, ABE41_008910, ABE41_012455.
Step 5: From the product of step 3: 3-Methylbutanoyl-CoA => 3-Methylcrotonyl-CoA. 3-Methylbutanoyl-CoA + FAD <=> 3-Methylcrotonyl-CoA + FADH2 (R04095, EC 1.3.8.7). Catalysed by acyl-CoA dehydrogenase: ABE41_020130.
Step 6: 3-Methylcrotonyl-CoA => 3-Methylglutaconyl-CoA. Reaction R04138. No gene is listed for this step.
Step 7: 3-Methylglutaconyl-CoA <=> (S)-3-Hydroxy-3-methylglutaryl-CoA. Reaction R02085. No gene is listed for this step.
Step 8: (S)-3-Hydroxy-3-methylglutaryl-CoA => Acetoacetate. (S)-3-Hydroxy-3-methylglutaryl-CoA <=> Acetyl-CoA + Acetoacetate (R01360, EC 4.1.3.4). Catalysed by hydroxymethylglutaryl-CoA lyase: ABE41_006615, ABE41_012270.

## Reaction sequence 2
Step 1: Propanoyl-CoA => (S)-Methylmalonyl-CoA. ATP + Propanoyl-CoA + HCO3- <=> ADP + Orthophosphate + (S)-Methylmalonyl-CoA (R01859, EC 6.4.1.3). Catalysed by propionyl-CoA carboxylase beta subunit: ABE41_012390.
Step 2: (S)-Methylmalonyl-CoA <=> (R)-Methylmalonyl-CoA. (R)-Methylmalonyl-CoA <=> (S)-Methylmalonyl-CoA (R02765, EC 5.1.99.1). Catalysed by methylmalonyl-CoA/ethylmalonyl-CoA epimerase: ABE41_001875.
Step 3: (R)-Methylmalonyl-CoA <=> Succinyl-CoA (R00833, EC 5.4.99.2). Catalysed by methylmalonyl-CoA mutase, N-terminal domain: ABE41_012400; methylmalonyl-CoA mutase, C-terminal domain: ABE41_012395.

## Further reactions
- L-Leucine <=> 4-Methyl-2-oxopentanoate. L-Leucine + H2O + NAD+ <=> 4-Methyl-2-oxopentanoate + Ammonia + NADH + H+ (R01088, EC 1.4.1.9). Catalysed by leucine dehydrogenase: ABE41_012465.
- 3-Methyl-2-oxobutanoic acid + Thiamin diphosphate => 2-Methyl-1-hydroxypropyl-ThPP. 3-Methyl-2-oxobutanoic acid + Thiamin diphosphate <=> 2-Methyl-1-hydroxypropyl-ThPP + CO2 (R07599, EC 1.2.4.4). Catalysed by 2-oxoisovalerate dehydrogenase E1 component subunit alpha: ABE41_003920, ABE41_012450; 2-oxoisovalerate dehydrogenase E1 component subunit beta: ABE41_003925, ABE41_012445.
- 2-Methyl-1-hydroxypropyl-ThPP + Enzyme N6-(lipoyl)lysine <=> [Dihydrolipoyllysine-residue (2-methylpropanoyl)transferase] S-(2-methylpropanoyl)dihydrolipoyllysine + Thiamin diphosphate (R07600, EC 1.2.4.4). Catalysed by 2-oxoisovalerate dehydrogenase E1 component subunit alpha: ABE41_003920, ABE41_012450; 2-oxoisovalerate dehydrogenase E1 component subunit beta: ABE41_003925, ABE41_012445.
- (S)-3-Methyl-2-oxopentanoic acid + Thiamin diphosphate => 2-Methyl-1-hydroxybutyl-ThPP. (S)-3-Methyl-2-oxopentanoic acid + Thiamin diphosphate <=> 2-Methyl-1-hydroxybutyl-ThPP + CO2 (R07603, EC 1.2.4.4). Catalysed by 2-oxoisovalerate dehydrogenase E1 component subunit alpha: ABE41_003920, ABE41_012450; 2-oxoisovalerate dehydrogenase E1 component subunit beta: ABE41_003925, ABE41_012445.
- Enzyme N6-(lipoyl)lysine + 2-Methyl-1-hydroxybutyl-ThPP => [Dihydrolipoyllysine-residue (2-methylpropanoyl)transferase] S-(2-methylbutanoyl)dihydrolipoyllysine + Thiamin diphosphate. 2-Methyl-1-hydroxybutyl-ThPP + Enzyme N6-(lipoyl)lysine <=> [Dihydrolipoyllysine-residue (2-methylpropanoyl)transferase] S-(2-methylbutanoyl)dihydrolipoyllysine + Thiamin diphosphate (R07604, EC 1.2.4.4). Catalysed by 2-oxoisovalerate dehydrogenase E1 component subunit alpha: ABE41_003920, ABE41_012450; 2-oxoisovalerate dehydrogenase E1 component subunit beta: ABE41_003925, ABE41_012445.
- [Dihydrolipoyllysine-residue (2-methylpropanoyl)transferase] S-(2-methylbutanoyl)dihydrolipoyllysine => (S)-2-Methylbutanoyl-CoA + Enzyme N6-(dihydrolipoyl)lysine. (S)-2-Methylbutanoyl-CoA + Enzyme N6-(dihydrolipoyl)lysine <=> CoA + [Dihydrolipoyllysine-residue (2-methylpropanoyl)transferase] S-(2-methylbutanoyl)dihydrolipoyllysine (R03174, EC 2.3.1.168). Catalysed by 2-oxoisovalerate dehydrogenase E2 component (dihydrolipoyl transacylase): ABE41_003930, ABE41_012440.
- (S)-2-Methylbutanoyl-CoA => 2-Methylbut-2-enoyl-CoA. (S)-2-Methylbutanoyl-CoA + Acceptor <=> 2-Methylbut-2-enoyl-CoA + Reduced acceptor (R03172, EC 1.3.8.1, 1.3.8.7). Catalysed by butyryl-CoA dehydrogenase: ABE41_019420; acyl-CoA dehydrogenase: ABE41_020130.
- 2-Methylbut-2-enoyl-CoA => (2S,3S)-3-Hydroxy-2-methylbutanoyl-CoA. (2S,3S)-3-Hydroxy-2-methylbutanoyl-CoA <=> 2-Methylbut-2-enoyl-CoA + H2O (R04204, EC 4.2.1.17). Catalysed by enoyl-CoA hydratase: ABE41_003845.
- 2-Methylacetoacetyl-CoA => Propanoyl-CoA + Acetyl-CoA. Propanoyl-CoA + Acetyl-CoA <=> CoA + 2-Methylacetoacetyl-CoA (R00927, EC 2.3.1.16). Catalysed by acetyl-CoA acyltransferase: ABE41_015800, ABE41_020125.
- Acetyl-CoA <=> Acetoacetyl-CoA. 2 Acetyl-CoA <=> CoA + Acetoacetyl-CoA (R00238, EC 2.3.1.16, 2.3.1.9). Catalysed by acetyl-CoA C-acetyltransferase: ABE41_012265, ABE41_018215, ABE41_018520, ABE41_019435; acetyl-CoA acyltransferase: ABE41_015800, ABE41_020125.
- [Dihydrolipoyllysine-residue (2-methylpropanoyl)transferase] S-(2-methylpropanoyl)dihydrolipoyllysine => 2-Methylpropanoyl-CoA + Enzyme N6-(dihydrolipoyl)lysine. 2-Methylpropanoyl-CoA + Enzyme N6-(dihydrolipoyl)lysine <=> CoA + [Dihydrolipoyllysine-residue (2-methylpropanoyl)transferase] S-(2-methylpropanoyl)dihydrolipoyllysine (R02662, EC 2.3.1.168). Catalysed by 2-oxoisovalerate dehydrogenase E2 component (dihydrolipoyl transacylase): ABE41_003930, ABE41_012440.
- 2-Methylpropanoyl-CoA => 2-Methylprop-2-enoyl-CoA. 2-Methylpropanoyl-CoA + Acceptor <=> 2-Methylprop-2-enoyl-CoA + Reduced acceptor (R02661, EC 1.3.8.1, 1.3.8.7). Catalysed by butyryl-CoA dehydrogenase: ABE41_019420; acyl-CoA dehydrogenase: ABE41_020130.
- 2-Methylprop-2-enoyl-CoA => (S)-3-Hydroxyisobutyryl-CoA. 2-Methylprop-2-enoyl-CoA + H2O <=> (S)-3-Hydroxyisobutyryl-CoA (R04224, EC 4.2.1.17). Catalysed by enoyl-CoA hydratase: ABE41_003845.
- (S)-Methylmalonate semialdehyde => Methylmalonate. (S)-Methylmalonate semialdehyde + NAD+ + H2O <=> Methylmalonate + NADH + H+ (R03869, EC 1.2.1.3). Catalysed by aldehyde dehydrogenase (NAD+): ABE41_003565, ABE41_003855.
- 3-Methylcrotonyl-CoA <=> 3-Hydroxyisovaleryl-CoA. 3-Hydroxyisovaleryl-CoA <=> 3-Methylcrotonyl-CoA + H2O (R04137, EC 4.2.1.17). Catalysed by enoyl-CoA hydratase: ABE41_003845.
- Acetoacetate <=> Acetoacetyl-CoA. Succinyl-CoA + Acetoacetate <=> Succinate + Acetoacetyl-CoA (R00410, EC 2.8.3.5). Catalysed by 3-oxoacid CoA-transferase subunit A: ABE41_012260; 3-oxoacid CoA-transferase subunit B: ABE41_012255.
- L-Valine <=> 3-Methyl-2-oxobutanoic acid. L-Valine + 2-Oxoglutarate <=> 3-Methyl-2-oxobutanoic acid + L-Glutamate (R01214, EC 2.6.1.42). Catalysed by branched-chain amino acid aminotransferase: ABE41_013975.
- L-Valine <=> 3-Methyl-2-oxobutanoic acid. L-Valine + H2O + NAD+ <=> 3-Methyl-2-oxobutanoic acid + Ammonia + NADH + H+ (R01434, EC 1.4.1.9). Catalysed by leucine dehydrogenase: ABE41_012465.
- L-Isoleucine => (S)-3-Methyl-2-oxopentanoic acid. L-Isoleucine + H2O + Oxygen <=> (S)-3-Methyl-2-oxopentanoic acid + Ammonia + Hydrogen peroxide (R02197, EC 1.4.3.2). Catalysed by L-amino-acid oxidase: ABE41_003350.
- L-Isoleucine <=> (S)-3-Methyl-2-oxopentanoic acid. L-Isoleucine + 2-Oxoglutarate <=> (S)-3-Methyl-2-oxopentanoic acid + L-Glutamate (R02199, EC 2.6.1.42). Catalysed by branched-chain amino acid aminotransferase: ABE41_013975.
- L-3-Aminoisobutanoate <=> (S)-Methylmalonate semialdehyde. L-3-Aminoisobutanoate + 2-Oxoglutarate <=> (S)-Methylmalonate semialdehyde + L-Glutamate (R04188, EC 2.6.1.22). Catalysed by 4-aminobutyrate aminotransferase / (S)-3-amino-2-methylpropionate transaminase / 5-aminovalerate transaminase: ABE41_010695.

The pathway described above: Valine, leucine and isoleucine degradation - Fictibacillus arsenicus
KEGG pathway far00280
Class: Metabolism > Amino acid metabolism
